Organism: Compostimonas suwonensis. Proteins placed by automatic annotation (unreviewed entries).

Sub-pathway: (S)-dihydroorotate from bicarbonate
Step 1 of 3: carbamoyl-phosphate synthase (glutamine-hydrolyzing) (EC 6.3.5.5); glutaminase (EC 3.5.1.2). Genes: carA (CLV54_0792, A0A2M9BYJ6)
  hydrogencarbonate + L-glutamine + 2 ATP + H2O = carbamoyl phosphate + L-glutamate + 2 ADP + phosphate + 2 H(+) [RHEA:18633]
  L-glutamine + H2O = L-glutamate + NH4(+) [RHEA:15889]
Step 1 of 3: carbamoyl-phosphate synthase (glutamine-hydrolyzing) (EC 6.3.5.5); carbamoyl-phosphate synthase (ammonia) (EC 6.3.4.16). Genes: carB (CLV54_0793, A0A2M9BYH9)
  hydrogencarbonate + L-glutamine + 2 ATP + H2O = carbamoyl phosphate + L-glutamate + 2 ADP + phosphate + 2 H(+) [RHEA:18633]
  hydrogencarbonate + NH4(+) + 2 ATP = carbamoyl phosphate + 2 ADP + phosphate + 2 H(+) [RHEA:18029]
Step 2 of 3: aspartate carbamoyltransferase (EC 2.1.3.2). Genes: pyrB (CLV54_0789, A0A2M9BYH3)
  carbamoyl phosphate + L-aspartate = N-carbamoyl-L-aspartate + phosphate + H(+) [RHEA:20013]
Step 3 of 3: dihydroorotase (EC 3.5.2.3). Genes: pyrC (CLV54_0790, A0A2M9BYH2)
  (S)-dihydroorotate + H2O = N-carbamoyl-L-aspartate + H(+) [RHEA:24296]

Sub-pathway: orotate from (S)-dihydroorotate (quinone route)
Step 1 of 1: dihydroorotate dehydrogenase (quinone) (EC 1.3.5.2). Genes: pyrD (CLV54_3417, A0A2M9BAV7)
  (S)-dihydroorotate + a quinone = orotate + a quinol [RHEA:30187]

Sub-pathway: UMP from orotate
Step 1 of 2: orotate phosphoribosyltransferase (EC 2.4.2.10). Genes: pyrE (CLV54_0483, A0A2M9C4I9)
  orotidine 5'-phosphate + diphosphate = orotate + 5-phospho-alpha-D-ribose 1-diphosphate [RHEA:10380]
Step 2 of 2: orotidine-5'-phosphate decarboxylase (EC 4.1.1.23). Genes: CLV54_0794 (A0A2M9BYG4)
  orotidine 5'-phosphate + H(+) = UMP + CO2 [RHEA:11596]

Pathway: UMP biosynthesis via de novo pathway (pyrimidine metabolism) in Compostimonas suwonensis.
